Pathway: Pentose and glucuronate interconversions - Candidatus Melainabacteria bacterium MEL.A1
KEGG pathway mbf00040
Organism: Candidatus Melainabacteria bacterium MEL.A1 (Prokaryotes > Bacteria > Melainabacteria > unclassified Melainabacteria)
The steps and any description are KEGG's general ones. This genome's genes are matched to them by orthology.
Class: Metabolism > Carbohydrate metabolism

## Reactions
  UDP-glucose <=> UDP-glucuronate. UDP-glucose + H2O + 2 NAD+ <=> UDP-glucuronate + 2 NADH + 2 H+ (R00286, EC 1.1.1.22). Catalysed by UDPglucose 6-dehydrogenase: BHV42_02065.
  Xylitol <=> D-Xylulose. Xylitol + NAD+ <=> D-Xylulose + NADH + H+ (R01896, EC 1.1.1.14). Catalysed by L-iditol 2-dehydrogenase: BHV42_02455, BHV42_02460.
  D-Ribulose 5-phosphate <=> D-Xylulose 5-phosphate (R01529, EC 5.1.3.1). Catalysed by ribulose-phosphate 3-epimerase: BHV42_07620.
  D-Ribulose 1-phosphate <=> Glycerone phosphate + Glycolaldehyde (R12696, EC 4.1.2.17). Catalysed by L-fuculose-phosphate aldolase: BHV42_08895.
